Organism: Urocynchramus pylzowi. Proteins placed by automatic annotation (unreviewed entries).

Sub-pathway: betaine aldehyde from choline (cytochrome c reductase route)
Step 1 of 1: choline dehydrogenase (EC 1.1.99.1). Genes: Chdh (UROPYL_R05055, A0A7K5SMK1)
  choline + A = betaine aldehyde + AH2 [RHEA:17433]

Pathway: betaine biosynthesis via choline pathway (amine and polyamine biosynthesis) in Urocynchramus pylzowi.
